A KEGG organism pathway
Organism: Brachyspira murdochii (Prokaryotes > Bacteria > Spirochaetota > Brachyspira)
Projected from a reference pathway through KEGG orthologs, so not all of it need apply to this organism.

[Reactions]
* Luteolin <=> Eriodictyol (R13069). Catalysed by flavone/flavonol reductase: Bmur_2158.
* Apigenin <=> Naringenin (R13066). Catalysed by flavone/flavonol reductase: Bmur_2158.
* Daidzin => Daidzein. Daidzin + H2O <=> Daidzein + beta-D-Glucose (R13051, EC 3.2.1.21). Catalysed by beta-glucosidase: Bmur_0251.
* Genistin => Genistein. Genistin + H2O <=> Genistein + beta-D-Glucose (R13052, EC 3.2.1.21). Catalysed by beta-glucosidase: Bmur_0251.
* Isoquercitrin => Quercetin. Isoquercitrin + H2O <=> Quercetin + beta-D-Glucose (R13065, EC 3.2.1.21). Catalysed by beta-glucosidase: Bmur_0251.
* Quercetin <=> Taxifolin (R13067). Catalysed by flavone/flavonol reductase: Bmur_2158.
* Naringenin 7-O-beta-D-glucoside => Naringenin. Naringenin 7-O-beta-D-glucoside + H2O <=> Naringenin + beta-D-Glucose (R13081, EC 3.2.1.21). Catalysed by beta-glucosidase: Bmur_0251.
* Kaempferol <=> Dihydrokaempferol (R13068). Catalysed by flavone/flavonol reductase: Bmur_2158.

Name of this pathway: Degradation of flavonoids - Brachyspira murdochii
KEGG pathway brm00946
Class: Metabolism > Biosynthesis of other secondary metabolites
